Pathway: Carbon fixation in photosynthetic organisms - Tardiphaga robiniae
KEGG pathway trb00710
Organism: Tardiphaga robiniae (Prokaryotes > Bacteria > Alphaproteobacteria > Tardiphaga)
The steps and any description are KEGG's general ones. This genome's genes are matched to them by orthology.
Class: Metabolism > Energy metabolism

## Reductive pentose phosphate cycle (Calvin cycle) (module M00165, complete in this genome)
(1) CO2 + D-Ribulose 1,5-bisphosphate => 3-Phospho-D-glycerate. D-Ribulose 1,5-bisphosphate + CO2 + H2O <=> 2 3-Phospho-D-glycerate (R00024, EC 4.1.1.39). Catalysed by ribulose-bisphosphate carboxylase large chain: HB776_18600; ribulose-bisphosphate carboxylase small chain: HB776_18595.
(2) 3-Phospho-D-glycerate => 3-Phospho-D-glyceroyl phosphate. ATP + 3-Phospho-D-glycerate <=> ADP + 3-Phospho-D-glyceroyl phosphate (R01512, EC 2.7.2.3). Catalysed by phosphoglycerate kinase: HB776_15670.
(3) 3-Phospho-D-glyceroyl phosphate => D-Glyceraldehyde 3-phosphate. D-Glyceraldehyde 3-phosphate + Orthophosphate + NAD+ <=> 3-Phospho-D-glyceroyl phosphate + NADH + H+ (R01061, EC 1.2.1.12). Catalysed by glyceraldehyde 3-phosphate dehydrogenase (phosphorylating): gap (HB776_15665).
(4) D-Glyceraldehyde 3-phosphate <=> Glycerone phosphate (R01015, EC 5.3.1.1). Catalysed by triosephosphate isomerase (TIM): HB776_06730.
(5) D-Glyceraldehyde 3-phosphate + Glycerone phosphate => D-Fructose 1,6-bisphosphate. D-Fructose 1,6-bisphosphate <=> Glycerone phosphate + D-Glyceraldehyde 3-phosphate (R01068, EC 4.1.2.13). Catalysed by fructose-bisphosphate aldolase, class I: HB776_15685; fructose-bisphosphate aldolase, class II: HB776_15680, HB776_18605.
(6) D-Fructose 1,6-bisphosphate => D-Fructose 6-phosphate. D-Fructose 1,6-bisphosphate + H2O <=> D-Fructose 6-phosphate + Orthophosphate (R00762, EC 3.1.3.11). Catalysed by fructose-1,6-bisphosphatase I: HB776_18620, HB776_19155; fructose-1,6-bisphosphatase II / sedoheptulose-1,7-bisphosphatase: glpX (HB776_08625).
(7) D-Fructose 6-phosphate + D-Glyceraldehyde 3-phosphate <=> D-Erythrose 4-phosphate + D-Xylulose 5-phosphate (R01067, EC 2.2.1.1). Catalysed by transketolase: HB776_00015, HB776_00020, HB776_03170, HB776_03175, tkt (HB776_15660), HB776_17835, HB776_17840, tkt (HB776_18610).
(8) D-Erythrose 4-phosphate + Glycerone phosphate => Sedoheptulose 1,7-bisphosphate. Sedoheptulose 1,7-bisphosphate <=> Glycerone phosphate + D-Erythrose 4-phosphate (R01829, EC 4.1.2.13). Catalysed by fructose-bisphosphate aldolase, class I: HB776_15685; fructose-bisphosphate aldolase, class II: HB776_15680, HB776_18605.
(9) From the product of step 7: D-Erythrose 4-phosphate + D-Fructose 6-phosphate => Sedoheptulose 7-phosphate + D-Glyceraldehyde 3-phosphate. Sedoheptulose 7-phosphate + D-Glyceraldehyde 3-phosphate <=> D-Erythrose 4-phosphate + D-Fructose 6-phosphate (R08575, EC 2.2.1.2). Catalysed by transaldolase / glucose-6-phosphate isomerase: HB776_01510.
(10) From the product of step 8: Sedoheptulose 1,7-bisphosphate => Sedoheptulose 7-phosphate. Sedoheptulose 1,7-bisphosphate + H2O <=> Sedoheptulose 7-phosphate + Orthophosphate (R01845, EC 3.1.3.11, 3.1.3.37). Catalysed by fructose-1,6-bisphosphatase II / sedoheptulose-1,7-bisphosphatase: glpX.
(11) Sedoheptulose 7-phosphate + D-Glyceraldehyde 3-phosphate <=> D-Ribose 5-phosphate + D-Xylulose 5-phosphate (R01641, EC 2.2.1.1). Catalysed by transketolase: HB776_00015, HB776_00020, HB776_03170, HB776_03175, tkt, HB776_17835, HB776_17840.
(12) D-Ribose 5-phosphate <=> D-Ribulose 5-phosphate (R01056, EC 5.3.1.6). Catalysed by ribose 5-phosphate isomerase A: rpiA (HB776_04970); ribose 5-phosphate isomerase B: rpiB (HB776_10785).
(13) From the product of step 11: D-Xylulose 5-phosphate => D-Ribulose 5-phosphate. D-Ribulose 5-phosphate <=> D-Xylulose 5-phosphate (R01529, EC 5.1.3.1). Catalysed by ribulose-phosphate 3-epimerase: HB776_13370.
(14) D-Ribulose 5-phosphate => D-Ribulose 1,5-bisphosphate. ATP + D-Ribulose 5-phosphate <=> ADP + D-Ribulose 1,5-bisphosphate (R01523, EC 2.7.1.19). Catalysed by phosphoribulokinase: HB776_18615.

## CAM (Crassulacean acid metabolism), dark (module M00168, complete in this genome)
(1) Phosphoenolpyruvate + CO2 => Oxaloacetate. Orthophosphate + Oxaloacetate <=> H2O + Phosphoenolpyruvate + CO2 (R00345, EC 4.1.1.31). Catalysed by phosphoenolpyruvate carboxylase: ppc (HB776_14005).
(2) Oxaloacetate => (S)-Malate. (S)-Malate + NAD+ <=> Oxaloacetate + NADH + H+ (R00342, EC 1.1.1.37). Catalysed by malate dehydrogenase: mdh (HB776_23585).

## CAM (Crassulacean acid metabolism), light (module M00169, complete in this genome)
(1) (S)-Malate <=> Pyruvate + CO2. (S)-Malate + NADP+ <=> Pyruvate + CO2 + NADPH + H+ (R00216, EC 1.1.1.40). Catalysed by malate dehydrogenase (oxaloacetate-decarboxylating)(NADP+): HB776_10070.
(2) Pyruvate => Phosphoenolpyruvate. ATP + Pyruvate + Orthophosphate <=> AMP + Phosphoenolpyruvate + Diphosphate (R00206, EC 2.7.9.1). Catalysed by pyruvate, orthophosphate dikinase: HB776_28405.

## Further reactions
Oxaloacetate => Phosphoenolpyruvate. ATP + Oxaloacetate <=> ADP + Phosphoenolpyruvate + CO2 (R00341, EC 4.1.1.49). Catalysed by phosphoenolpyruvate carboxykinase (ATP): HB776_27125.

## Compounds on the reference map, across all species
H2O; CO2; Pyruvate; Oxaloacetate; L-Alanine; L-Aspartate; Phosphoenolpyruvate; D-Fructose 6-phosphate; Glycerone phosphate; D-Ribose 5-phosphate; D-Glyceraldehyde 3-phosphate; (S)-Malate; 3-Phospho-D-glycerate; D-Ribulose 5-phosphate; D-Xylulose 5-phosphate; 3-Phospho-D-glyceroyl phosphate; D-Erythrose 4-phosphate; D-Fructose 1,6-bisphosphate; Sedoheptulose 1,7-bisphosphate; D-Ribulose 1,5-bisphosphate; Sedoheptulose 7-phosphate

## Modules complete in this genome
CAM (Crassulacean acid metabolism), dark (M00168)
Reductive pentose phosphate cycle (Calvin cycle) (M00165)
CAM (Crassulacean acid metabolism), light (M00169)

## Related pathways
Glycolysis / Gluconeogenesis; Phenylalanine, tyrosine and tryptophan biosynthesis; Glyoxylate and dicarboxylate metabolism; Other carbon fixation pathways
